MapMan bin: Lipid metabolism > glycerolipid biosynthesis > phosphatidylserine > base-exchange pathway > base-exchange-type phosphatidylserine synthase
Species: Eucalyptus grandis
Database: MapMan bin assignment (PLAZA 5.0)
Identifier: 5.2.6.1.1
Parent bin: Lipid metabolism > glycerolipid biosynthesis > phosphatidylserine > base-exchange pathway

Genes assigned to this bin (1):
- LOC104433168 (CDP-diacylglycerol--serine O-phosphatidyltransferase 1)
